# Tp6g25540 targets

Organism: Thellungiella parvula
Source: PlantRegMap
Method: promoter scan with the factor's binding motif, no further support

Genes with the motif in their promoter (52):
Tp4g29480, Tp2g22880, Tp6g27610, Tp4g18670, Tp3g20680, Tp3g13180, Tp7g27270, Tp5g10420, Tp5g07420, Tp1g23600, Tp2g03780, Tp6g16720, Tp4g29390, Tp1g06890, Tp1g05350, Tp1g41240, Tp5g10180, Tp7g30500, Tp5g33300, Tp4g21440, Tp6g38220, Tp3g22540, Tp5g07430, Tp2g16150, Tp6g29360,
Tp3g09700, Tp1g05360, Tp6g41090, Tp1g17290, Tp4g04780, Tp7g32000, Tp1g00330, Tp2g12590, Tp5g02940, Tp1g20290, Tp5g25440, Tp7g27280, Tp3g07300, Tp4g28380, Tp1g16610, Tp7g12480, Tp4g29050, Tp6g30810, Tp3g07310, Tp6g00530, Tp2g26090, Tp7g25450, Tp6g08460, Tp1g20780, Tp7g08620,
Tp3g23010, Tp5g27570
